Pathway: Carbon fixation in photosynthetic organisms - Candidatus Sulfuricurvum sp. RIFRC-1
KEGG pathway sulr00710
Organism: Candidatus Sulfuricurvum sp. RIFRC-1 (Prokaryotes > Bacteria > Campylobacterota > Sulfuricurvum)
Genes are placed on KEGG's reference pathway by orthology. The organism may not use every step.
Class: Metabolism > Energy metabolism

Reductive pentose phosphate cycle (Calvin cycle) (module M00165, partly present)
(1) CO2 + D-Ribulose 1,5-bisphosphate => 3-Phospho-D-glycerate. Reaction R00024. No gene is listed for this step.
(2) 3-Phospho-D-glycerate => 3-Phospho-D-glyceroyl phosphate. ATP + 3-Phospho-D-glycerate <=> ADP + 3-Phospho-D-glyceroyl phosphate (R01512, EC 2.7.2.3). Catalysed by phosphoglycerate kinase: B649_01255.
(3) 3-Phospho-D-glyceroyl phosphate => D-Glyceraldehyde 3-phosphate. D-Glyceraldehyde 3-phosphate + Orthophosphate + NAD+ <=> 3-Phospho-D-glyceroyl phosphate + NADH + H+ (R01061, EC 1.2.1.12). Catalysed by glyceraldehyde 3-phosphate dehydrogenase (phosphorylating): B649_01250, B649_05050.
(4) D-Glyceraldehyde 3-phosphate <=> Glycerone phosphate (R01015, EC 5.3.1.1). Catalysed by triosephosphate isomerase (TIM): B649_01260.
(5) D-Glyceraldehyde 3-phosphate + Glycerone phosphate => D-Fructose 1,6-bisphosphate. D-Fructose 1,6-bisphosphate <=> Glycerone phosphate + D-Glyceraldehyde 3-phosphate (R01068, EC 4.1.2.13). Catalysed by fructose-bisphosphate aldolase, class II: B649_03135.
(6) D-Fructose 1,6-bisphosphate => D-Fructose 6-phosphate. D-Fructose 1,6-bisphosphate + H2O <=> D-Fructose 6-phosphate + Orthophosphate (R00762, EC 3.1.3.11). Catalysed by fructose-1,6-bisphosphatase I: B649_05855.
(7) D-Fructose 6-phosphate + D-Glyceraldehyde 3-phosphate <=> D-Erythrose 4-phosphate + D-Xylulose 5-phosphate (R01067, EC 2.2.1.1). Catalysed by transketolase: B649_10775.
(8) D-Erythrose 4-phosphate + Glycerone phosphate => Sedoheptulose 1,7-bisphosphate. Sedoheptulose 1,7-bisphosphate <=> Glycerone phosphate + D-Erythrose 4-phosphate (R01829, EC 4.1.2.13). Catalysed by fructose-bisphosphate aldolase, class II: B649_03135.
(9) From the product of step 7: D-Erythrose 4-phosphate + D-Fructose 6-phosphate => Sedoheptulose 7-phosphate + D-Glyceraldehyde 3-phosphate. Sedoheptulose 7-phosphate + D-Glyceraldehyde 3-phosphate <=> D-Erythrose 4-phosphate + D-Fructose 6-phosphate (R08575, EC 2.2.1.2). Catalysed by transaldolase: B649_09200.
(10) From the product of step 8: Sedoheptulose 1,7-bisphosphate => Sedoheptulose 7-phosphate. Reaction R01845. No gene is listed for this step.
(11) Sedoheptulose 7-phosphate + D-Glyceraldehyde 3-phosphate <=> D-Ribose 5-phosphate + D-Xylulose 5-phosphate (R01641, EC 2.2.1.1). Catalysed by transketolase: B649_10775.
(12) D-Ribose 5-phosphate <=> D-Ribulose 5-phosphate (R01056, EC 5.3.1.6). Catalysed by ribose 5-phosphate isomerase B: B649_07225.
(13) From the product of step 11: D-Xylulose 5-phosphate => D-Ribulose 5-phosphate. D-Ribulose 5-phosphate <=> D-Xylulose 5-phosphate (R01529, EC 5.1.3.1). Catalysed by ribulose-phosphate 3-epimerase: B649_01675.
(14) D-Ribulose 5-phosphate => D-Ribulose 1,5-bisphosphate. Reaction R01523. No gene is listed for this step.

Further reactions
* Oxaloacetate => (S)-Malate. (S)-Malate + NAD+ <=> Oxaloacetate + NADH + H+ (R00342, EC 1.1.1.37). Catalysed by malate dehydrogenase: B649_06125.
* Oxaloacetate => Phosphoenolpyruvate. ATP + Oxaloacetate <=> ADP + Phosphoenolpyruvate + CO2 (R00341, EC 4.1.1.49). Catalysed by phosphoenolpyruvate carboxykinase (ATP): B649_10350.
* (S)-Malate <=> Pyruvate + CO2. (S)-Malate + NADP+ <=> Pyruvate + CO2 + NADPH + H+ (R00216, EC 1.1.1.40). Catalysed by malate dehydrogenase (oxaloacetate-decarboxylating)(NADP+): B649_02475.
